Pyridoxine 5'-phosphate biosynthesis in Neisseria brasiliensis

Class: Cofactor biosynthesis. Proteins placed by automatic annotation (unreviewed entries).

Sub-pathway: pyridoxine 5'-phosphate from D-erythrose 4-phosphate
Step 3 of 5: phosphoserine transaminase (EC 2.6.1.52). Genes: serC (GJU80_02980, A0A5Q3S3A5)
  O-phospho-L-serine + 2-oxoglutarate = 3-phosphooxypyruvate + L-glutamate [RHEA:14329]
  4-(phosphooxy)-L-threonine + 2-oxoglutarate = (R)-3-hydroxy-2-oxo-4-phosphooxybutanoate + L-glutamate [RHEA:16573]
Step 4 of 5: 4-hydroxythreonine-4-phosphate dehydrogenase (EC 1.1.1.262). Genes: pdxA (GJU80_05275, A0A5Q3RYI5)
  4-(phosphooxy)-L-threonine + NAD(+) = 3-amino-2-oxopropyl phosphate + CO2 + NADH [RHEA:32275]
Step 5 of 5: pyridoxine 5'-phosphate synthase (EC 2.6.99.2). Genes: pdxJ (GJU80_03090, A0A5Q3RVY8)
  3-amino-2-oxopropyl phosphate + 1-deoxy-D-xylulose 5-phosphate = pyridoxine 5'-phosphate + phosphate + 2 H2O + H(+) [RHEA:15265]
